EMBL GEMs Chitinophaga eiseniae DSM 22224: Mannan Metabolism
Organism: Chitinophaga eiseniae DSM 22224
3 reactions and 1 gene.
The model file names no subsystems; reactions are grouped by the subsystem or pathway that their identifiers have in BiGG, VMH, KEGG or MetaCyc, so a group may be only a fragment of its pathway.

1. Mannase (MANA3)
   H2O + Mannotetraose => D-Mannose + Mannotriose (beta-1,4)  (cytosol)
   Genes: WP_078668907.1

2. Mannase (MANA2)
   H2O + Mannotriose (beta-1,4) => D-Mannose + Mannobiose (beta-1,4)  (cytosol)
   Genes: WP_078668907.1

3. Mannase (MANA1)
   H2O + Mannobiose (beta-1,4) => 2 D-Mannose  (cytosol)
   Genes: WP_078668907.1